One subsystem of EMBL GEMs Saccharomonospora azurea NA 128, a genome-scale metabolic model of Saccharomonospora azurea NA 128: 6 reactions and 4 genes.
The model file names no subsystems; reactions are grouped by the subsystem or pathway that their identifiers have in BiGG, VMH, KEGG or MetaCyc, so a group may be only a fragment of its pathway.

- CoA + H2O => 2 H+ + Pantetheine 4'-phosphate + Adenosine 3',5'-bisphosphate in the cytosol. Acyl Carrier Protein Synthase (EC 3.6.1.-), encoded by WP_005441760.1.
- 4-Amino-5-hydroxymethyl-2-methylpyrimidine + CTP => 4-Amino-2-methyl-5-phosphomethylpyrimidine + CDP + H+ in the cytosol. Hydroxymethylpyrimidine kinase (CTP), encoded by WP_005441501.1.
- 4-Amino-5-hydroxymethyl-2-methylpyrimidine + UTP => 4-Amino-2-methyl-5-phosphomethylpyrimidine + H+ + UDP in the cytosol. Hydroxymethylpyrimidine kinase (UTP), encoded by WP_005441501.1.
- 4-Amino-5-hydroxymethyl-2-methylpyrimidine + GTP => 4-Amino-2-methyl-5-phosphomethylpyrimidine + GDP + H+ in the cytosol. Hydroxymethylpyrimidine kinase (GTP), encoded by WP_005441501.1.
- 2-C-methyl-D-erythritol 2,4-cyclodiphosphate + H+ + Ferredoxin (reduced form 4:2) => 1-hydroxy-2-methyl-2-(E)-butenyl 4-diphosphate + H2O + Ferredoxin (oxidized form 4:2) in the cytosol. 2C-methyl-D-erythritol 2,4 cyclodiphosphate dehydratase, encoded by WP_005444215.1.
- D-4'-Phosphopantothenate + CTP + L-Cysteine => N-((R)-4-Phosphopantothenoyl)-L-cysteine + CDP + H+ + Phosphate in the cytosol. Phosphopantothenate-cysteine ligase (EC 6.3.2.5), encoded by WP_005437479.1.

Subsystem: Vitamins and Cofactor Biosynthesis